Myo-inositol degradation into D-glucuronate in Candidozyma duobushaemuli

Class: Polyol metabolism. Proteins placed by automatic annotation (unreviewed entries).

Sub-pathway: D-glucuronate from myo-inositol
Step 1 of 1: inositol oxygenase (EC 1.13.99.1). Genes: CXQ87_000925 (A0A2V1AJT0)
  myo-inositol + O2 = D-glucuronate + H2O + H(+) [RHEA:23696]
